Mycobactin biosynthesis in Kribbella flavida DSM 17836

Class: Siderophore biosynthesis. Proteins placed by automatic annotation (unreviewed entries).

Other members. Genes: Kfla_5344 (D2PLA2), Kfla_0769 (D2PYP2), Kfla_3183 (D2Q4D2)
